# Amino sugar and nucleotide sugar metabolism - Kueselia aquadivae
KEGG pathway kad00520
Organism: Kueselia aquadivae (Prokaryotes > Bacteria > Planctomycetota > Kueselia)
The steps and any description are KEGG's general ones. This genome's genes are matched to them by orthology.
Only part of this genome's gene assignments is listed here.
Class: Metabolism > Glycan biosynthesis and metabolism

## Reactions
UDP-glucose <=> UDP-alpha-D-galactose (R00291, EC 5.1.3.2). Catalysed by UDP-glucose 4-epimerase: galE (EP7_004921).
